Pentose phosphate pathway in Eleftheria terrae P9846-PB

Genome GCF_030419005.1 (Betaproteobacteria); 5 of 8 orthologous groups present.

- Zwf, Glucose-6-phosphate dehydrogenase (COG0364; EC 1.1.1.49): N7L95_RS19335 (WP_301256883.1, 483 aa)
  D-glucose 6-phosphate + NADP(+) = 6-phospho-D-glucono-1,5-lactone + NADPH + H(+)
- Rpe, Ribulose-5-phosphate 3-epimerase (COG0036; EC 5.1.3.1): N7L95_RS17285 (WP_301256503.1, 226 aa), N7L95_RS24885 (WP_301260313.1, 237 aa)
  D-ribulose 5-phosphate = D-xylulose 5-phosphate
- RpiA, Ribose 5-phosphate isomerase A (COG0120; EC 5.3.1.6): N7L95_RS05715 (WP_301258854.1, 219 aa)
  aldehydo-D-ribose 5-phosphate = D-ribulose 5-phosphate
- TktA, Transketolase (COG0021; EC 2.2.1.1): N7L95_RS13950 (WP_301255851.1, 671 aa), N7L95_RS24865 (WP_301260309.1, 677 aa)
  D-sedoheptulose 7-phosphate + D-glyceraldehyde 3-phosphate = aldehydo-D-ribose 5-phosphate + D-xylulose 5-phosphate
- TalB, Transaldolase (COG0176; EC 2.2.1.2): N7L95_RS19340 (WP_301256884.1, 315 aa)
  D-sedoheptulose 7-phosphate + D-glyceraldehyde 3-phosphate = D-erythrose 4-phosphate + beta-D-fructose 6-phosphate
Not found in this genome: Pgl (COG0363), Gnd (COG0362), RpiB (COG0698)
